AMP biosynthesis via salvage pathway in Salinibacterium amurskyense

Class: Purine metabolism. Proteins placed by automatic annotation (unreviewed entries).

Sub-pathway: AMP from ADP
Step 1 of 1: adenylate kinase (EC 2.7.4.3). Genes: adk (CLV85_0716, A0A2M9D740)
  AMP + ATP = 2 ADP [RHEA:12973]
